A KEGG organism pathway
Organism: Malassezia vespertilionis (Eukaryotes > Fungi > Basidiomycetes > Malasseziomycetes)
Genes are placed on KEGG's reference pathway by orthology. The organism may not use every step.
Only part of this genome's gene assignments is listed here.

## Genes
SSB1 (80899681): heat shock 70kDa protein 1/6/8 [K03283]
HSS1 (80902238): heat shock 70kDa protein 1/6/8 [K03283]
PRP45 (80902441): SNW domain-containing protein 1 [K06063]
MVES1_000617 (80900124): pre-mRNA-processing factor 19 [K10599; EC 2.3.2.27]
MVES1_000022 (80899529): small nuclear ribonucleoprotein B and B' [K11086]
smb1 (80901202): small nuclear ribonucleoprotein B and B' [K11086]
smd1 (80900496): small nuclear ribonucleoprotein D1 [K11087]
LEA1 (80902651): U2 small nuclear ribonucleoprotein A' [K11092]
MVES1_000540 (80900047): U1 small nuclear ribonucleoprotein 70kDa [K11093]
SMD2 (80900318): small nuclear ribonucleoprotein D2 [K11096]
MVES1_002803 (80902310): U4/U6.U5 tri-snRNP-associated protein 1 [K11984]
MVES1_001002 (80900509): U6 snRNA-associated Sm-like protein LSm3 [K12622]
MVES1_000191 (80899698): U6 snRNA-associated Sm-like protein LSm4 [K12623]
LSM5 (80900330): U6 snRNA-associated Sm-like protein LSm5 [K12624]
lsm7 (80902660): U6 snRNA-associated Sm-like protein LSm7 [K12626]
MVES1_002433 (80901940): U4/U6 small nuclear ribonucleoprotein PRP4 [K12662]
SUB2 (80903407): ATP-dependent RNA helicase UAP56/SUB2 [K12812; EC 5.6.2.7]
CDC28_2 (80901493): pre-mRNA-splicing factor ATP-dependent RNA helicase DHX16 [K12813; EC 5.6.2.6]
DHX38 (80901798): pre-mRNA-splicing factor ATP-dependent RNA helicase DHX38/PRP16 [K12815; EC 5.6.2.6]
PRP43 (80902481): pre-mRNA-splicing factor ATP-dependent RNA helicase DHX15/PRP43 [K12820; EC 5.6.2.6]
MVES1_001632 (80901139): transcription elongation regulator 1 [K12824]
PRP21 (80903320): splicing factor 3A subunit 1 [K12825]
sap62 (80902047): splicing factor 3A subunit 2 [K12826]
sap61 (80902990): splicing factor 3A subunit 3 [K12827]
prp10 (80902108): splicing factor 3B subunit 1 [K12828]
RSE1 (80902201): splicing factor 3B subunit 3 [K12830]
MVES1_002708 (80902215): splicing factor 3B subunit 5 [K12832]
MVES1_001384 (80900891): pre-mRNA branch site protein p14 [K12833]
MVES1_002620 (80902127): splicing factor U2AF 35 kDa subunit [K12836]
MVES1_000888 (80900395): splicing factor U2AF 65 kDa subunit [K12837]
MVES1_000820 (80900327): survival of motor neuron-related-splicing factor 30 [K12839]
prp3 (80900077): U4/U6 small nuclear ribonucleoprotein PRP3 [K12843]
PRP31 (80900180): U4/U6 small nuclear ribonucleoprotein PRP31 [K12844]
SNU13 (80901489): U4/U6 small nuclear ribonucleoprotein SNU13 [K12845]
MVES1_001547 (80901054): U4/U6.U5 tri-snRNP-associated protein 3 [K12846]
ubp10 (80899865): U4/U6.U5 tri-snRNP-associated protein 2 [K12847]
SNU23 (80902819): U4/U6.U5 tri-snRNP component SNU23 [K12848]
MVES1_002362 (80901869): pre-mRNA-splicing factor 38A [K12849]
MVES1_003448 (80902959): 116 kDa U5 small nuclear ribonucleoprotein component [K12852]
prp1 (80901296): pre-mRNA-processing factor 6 [K12855]
PRPF8 (80901479): pre-mRNA-processing factor 8 [K12856]
CEF1 (80899694): pre-mRNA-splicing factor CDC5/CEF1 [K12860]
MVES1_003925 (80903436): pre-mRNA-splicing factor SPF27 [K12861]
MVES1_002464 (80901971): beta-catenin-like protein 1 [K12864]
ISY1 (80899764): pre-mRNA-splicing factor ISY1 [K12870]
MVES1_002347 (80901854): RNA-binding protein 8A [K12876]
MNH1 (80902031): protein mago nashi [K12877]
MVES1_002348 (80901855): THO complex subunit 1 [K12878]
RLR1 (80902285): THO complex subunit 2 [K12879]
MVES1_001991 (80901498): THO complex subunit 3 [K12880]
YRA1 (80903265): THO complex subunit 4 [K12881]
cbc1 (80901648): nuclear cap-binding protein subunit 1 [K12882]
FAL1 (80902991): ATP-dependent RNA helicase [K13025; EC 5.6.2.7]
MVES1_002906 (80902413): splicing factor 1 [K13095]
CWC26 (80902208): pre-mRNA-splicing factor CWC26 [K13106]
cwf16 (80902454): splicing factor YJU2 [K28527]

This pathway is Spliceosome - Malassezia vespertilionis.
KEGG pathway mves03040
Class: Genetic Information Processing > Transcription

After transcription, eukaryotic mRNA precursors contain protein-coding exons and noncoding introns. In the following splicing, introns are excised and exons are joined by a macromolecular complex, the spliceosome. The standard spliceosome is made up of five small nuclear ribonucleoproteins (snRNPs), U1, U2, U4, U5, and U6 snRNPs, and several spliceosome-associated proteins (SAPs). Spliceosomes are not a simple stable complex, but a dynamic family of particles that assemble on the mRNA precursor and help fold it into a conformation that allows transesterification to proceed. Various spliceosome forms (e.g. A-, B- and C-complexes) have been identified.
